Cell cycle organisation > mitosis and meiosis > chromatin condensation > condensin II complex
Citrus clementina, MapMan bin assignment (PLAZA 5.0)

Identifier: 13.3.1.3
Parent bin: Cell cycle organisation > mitosis and meiosis > chromatin condensation
Child terms with annotated genes: Cell cycle organisation > mitosis and meiosis > chromatin condensation > condensin II complex > component CAP-D2B (1); Cell cycle organisation > mitosis and meiosis > chromatin condensation > condensin II complex > component CAP-G2 (1); Cell cycle organisation > mitosis and meiosis > chromatin condensation > condensin II complex > component CAP-H2 (1)

Cell cycle organisation > mitosis and meiosis > chromatin condensation > condensin II complex > component CAP-D2B (1):
LOC18032759

Cell cycle organisation > mitosis and meiosis > chromatin condensation > condensin II complex > component CAP-G2 (1):
LOC18037520

Cell cycle organisation > mitosis and meiosis > chromatin condensation > condensin II complex > component CAP-H2 (1):
LOC18032949
